Butanoate metabolism - Bradyrhizobium diazoefficiens USDA 110
KEGG pathway bja00650
Organism: Bradyrhizobium diazoefficiens USDA 110 (Prokaryotes > Bacteria > Alphaproteobacteria > Bradyrhizobium)
The steps and any description are KEGG's general ones. This genome's genes are matched to them by orthology.
Class: Metabolism > Carbohydrate metabolism

[Ketone body biosynthesis, acetyl-CoA => acetoacetate/3-hydroxybutyrate/acetone (module M00088, partly present)]
Step 1: Acetyl-CoA <=> Acetoacetyl-CoA. 2 Acetyl-CoA <=> CoA + Acetoacetyl-CoA (R00238, EC 2.3.1.16, 2.3.1.9). Catalysed by acetyl-CoA C-acetyltransferase: bll7819, atoB (bll0226), bll7400, bll3949, phbA (blr3724), blr2427, bll2936, bll5335, bll6176, blr7806, blr1159, blr3924.
Step 2: Acetoacetyl-CoA + Acetyl-CoA => (S)-3-Hydroxy-3-methylglutaryl-CoA. Reaction R01978. No gene is listed for this step.
Step 3: (S)-3-Hydroxy-3-methylglutaryl-CoA => Acetoacetate + Acetyl-CoA. (S)-3-Hydroxy-3-methylglutaryl-CoA <=> Acetyl-CoA + Acetoacetate (R01360, EC 4.1.3.4). Catalysed by hydroxymethylglutaryl-CoA lyase: hmgL (blr4422), blr0698, bll6364.
Step 4: Acetoacetate <=> (R)-3-Hydroxybutanoate. (R)-3-Hydroxybutanoate + NAD+ <=> Acetoacetate + NADH + H+ (R01361, EC 1.1.1.30). Catalysed by 3-hydroxybutyrate dehydrogenase: bdhA (blr1488), bdhA (blr7029).
Step 5: From the product of step 3: Acetoacetate => Acetone. Acetoacetate <=> Acetone + CO2 (R01366, EC 4.1.1.4). Catalysed by acetoacetate decarboxylase: blr7028, bll7763, blr3945.

[GABA (gamma-Aminobutyrate) shunt (module M00027, partly present)]
Step 1: L-Glutamate => 4-Aminobutanoate. Reaction R00261. No gene is listed for this step.
Step 2: 4-Aminobutanoate <=> Succinate semialdehyde. 4-Aminobutanoate + Pyruvate <=> Succinate semialdehyde + L-Alanine (R10178, EC 2.6.1.96). Catalysed by 4-aminobutyrate---pyruvate transaminase: blr4134.
Step 3: Succinate semialdehyde => Succinate. Succinate semialdehyde + NAD+ + H2O <=> Succinate + NADH + H+ (R00713, EC 1.2.1.16). Catalysed by succinate-semialdehyde dehydrogenase / glutarate-semialdehyde dehydrogenase: blr0807, bll3998. Alternatively: Succinate semialdehyde + NADP+ + H2O <=> Succinate + NADPH + H+ (R00714, EC 1.2.1.16, 1.2.1.79). Catalysed by succinate-semialdehyde dehydrogenase / glutarate-semialdehyde dehydrogenase: blr0807, bll3998.

[Further reactions]
Acetoacetate <=> Acetoacetyl-CoA. Succinyl-CoA + Acetoacetate <=> Succinate + Acetoacetyl-CoA (R00410, EC 2.8.3.5). Catalysed by 3-oxoacid CoA-transferase subunit A: pcaI (bll7093); 3-oxoacid CoA-transferase subunit B: pcaJ (bll7092).
Acetoacetyl-CoA <=> Acetoacetate. Acetoacetyl-CoA + Acetate <=> Acetoacetate + Acetyl-CoA (R01359, EC 2.8.3.8). Catalysed by acetate CoA/acetoacetate CoA-transferase alpha subunit: pcaI (bll3462); acetate CoA/acetoacetate CoA-transferase beta subunit: pcaJ (bll3461).
Acetoacetate => Acetoacetyl-CoA. ATP + Acetoacetate + CoA <=> AMP + Diphosphate + Acetoacetyl-CoA (R01357, EC 6.2.1.16). Catalysed by acetoacetyl-CoA synthetase: bll4282, blr4674.
Propan-2-ol <=> Acetone. Propan-2-ol + NAD+ <=> Acetone + NADH + H+ (R10703, EC 1.1.1.-). Catalysed by NAD+-dependent secondary alcohol dehydrogenase Adh1: blr3675.
Methyl acetate => Methanol. Methyl acetate + H2O <=> Acetate + Methanol (R10705, EC 3.1.1.114). Catalysed by methyl acetate hydrolase: blr6983, bll0805.
Succinate <=> Fumarate. Quinone + Succinate <=> Hydroquinone + Fumarate (R02164, EC 1.3.5.1). Catalysed by succinate dehydrogenase flavoprotein subunit: sdhA (blr0514); succinate dehydrogenase iron-sulfur subunit: sdhB (blr0515); succinate dehydrogenase cytochrome b subunit: sdhC (blr0512); succinate dehydrogenase membrane anchor subunit: sdhD (blr0513).
(R)-Malate <=> Pyruvate. (R)-Malate + NAD+ <=> Pyruvate + CO2 + NADH + H+ (R00215, EC 1.1.1.83). Catalysed by tartrate dehydrogenase/decarboxylase / D-malate dehydrogenase: blr6570, blr2916.
Pyruvate => (S)-2-Acetolactate. (S)-2-Acetolactate + CO2 <=> 2 Pyruvate (R00226, EC 2.2.1.6). Catalysed by acetolactate synthase I/II/III large subunit: blr4023, bll2965, ilvI (bll6503), iivG (bll6813), bll7231; acetolactate synthase I/III small subunit: ilvH (bll6501).
Diacetyl => (S)-Acetoin. Diacetyl + NADH + H+ <=> (S)-Acetoin + NAD+ (R09078, EC 1.1.1.304). Catalysed by meso-butanediol dehydrogenase / (S,S)-butanediol dehydrogenase / diacetyl reductase: bll5898.
(S)-Acetoin <=> (S,S)-Butane-2,3-diol. (S,S)-Butane-2,3-diol + NAD+ <=> (S)-Acetoin + NADH + H+ (R03707, EC 1.1.1.76). Catalysed by meso-butanediol dehydrogenase / (S,S)-butanediol dehydrogenase / diacetyl reductase: bll5898.
Pyruvate => Acetyl-CoA. 2 Reduced ferredoxin + Acetyl-CoA + CO2 + 2 H+ <=> 2 Oxidized ferredoxin + Pyruvate + CoA (R01196, EC 1.2.7.11). Catalysed by 2-oxoglutarate/2-oxoacid ferredoxin oxidoreductase subunit alpha: blr6743; 2-oxoglutarate/2-oxoacid ferredoxin oxidoreductase subunit beta: blr6744.
Butanoyl-CoA <=> Butanoic acid. Butanoyl-CoA + Acetate <=> Butanoic acid + Acetyl-CoA (R01179, EC 2.8.3.8). Catalysed by acetate CoA/acetoacetate CoA-transferase alpha subunit: pcaI; acetate CoA/acetoacetate CoA-transferase beta subunit: pcaJ.
Crotonoyl-CoA <=> (S)-3-Hydroxybutanoyl-CoA. (S)-3-Hydroxybutanoyl-CoA <=> Crotonoyl-CoA + H2O (R03026, EC 4.2.1.17). Catalysed by enoyl-CoA hydratase: fadB (bll3036); 3-hydroxyacyl-CoA dehydrogenase / enoyl-CoA hydratase / 3-hydroxybutyryl-CoA epimerase: fadB (blr1160), blr2428.
(S)-3-Hydroxybutanoyl-CoA <=> Acetoacetyl-CoA. (S)-3-Hydroxybutanoyl-CoA + NAD+ <=> Acetoacetyl-CoA + NADH + H+ (R01975, EC 1.1.1.35). Catalysed by 3-hydroxyacyl-CoA dehydrogenase / enoyl-CoA hydratase / 3-hydroxybutyryl-CoA epimerase: fadB, blr2428; 3-hydroxyacyl-CoA dehydrogenase: bll7821.
(S)-3-Hydroxybutanoyl-CoA <=> Acetoacetyl-CoA. (S)-3-Hydroxybutanoyl-CoA + NADP+ <=> Acetoacetyl-CoA + NADPH + H+ (R01976, EC 1.1.1.157). Catalysed by 3-hydroxybutyryl-CoA dehydrogenase: hbdA (blr1379), hbdA (bll6223), blr6087.
(S)-3-Hydroxybutanoyl-CoA <=> (R)-3-Hydroxybutanoyl-CoA (R03276, EC 5.1.2.3). Catalysed by 3-hydroxyacyl-CoA dehydrogenase / enoyl-CoA hydratase / 3-hydroxybutyryl-CoA epimerase: fadB, blr2428.
(R)-3-Hydroxybutanoyl-CoA <=> Acetoacetyl-CoA. (R)-3-Hydroxybutanoyl-CoA + NADP+ <=> Acetoacetyl-CoA + NADPH + H+ (R01977, EC 1.1.1.36). Catalysed by acetoacetyl-CoA reductase: phbB (bll0225), phbB (blr3725).
(R)-3-Hydroxybutanoyl-CoA <=> Crotonoyl-CoA. (R)-3-Hydroxybutanoyl-CoA <=> Crotonoyl-CoA + H2O (R03027, EC 4.2.1.55). Catalysed by 3-hydroxybutyryl-CoA dehydratase: blr3306.
(R)-3-Hydroxybutanoyl-CoA <=> Poly-beta-hydroxybutyrate. n (R)-3-Hydroxybutanoyl-CoA <=> Poly-beta-hydroxybutyrate + n CoA (R04254, EC 2.3.1.304). Catalysed by poly[(R)-3-hydroxyalkanoate] polymerase subunit PhaC: bll4360, phbC (bll6073), blr2885, phbC (blr3732).
Poly-beta-hydroxybutyrate <=> (R)-3-((R)-3-Hydroxybutanoyloxy)butanoate. Poly-beta-hydroxybutyrate + H2O <=> Poly[(R)-3-hydroxybutanoate]x + (R)-3-((R)-3-Hydroxybutanoyloxy)butanoate (R05118, EC 3.1.1.75). Catalysed by poly(3-hydroxybutyrate) depolymerase: blr0908.
Maleic acid <=> Fumarate (R01087, EC 5.2.1.1). Catalysed by maleate isomerase: blr3294.
2-Hydroxyglutarate <=> 2-Hydroxyglutaryl-CoA. Acetyl-CoA + 2-Hydroxyglutarate <=> Acetate + 2-Hydroxyglutaryl-CoA (R04000, EC 2.8.3.12). Catalysed by glutaconate CoA-transferase, subunit A: gctA (bll1293); glutaconate CoA-transferase, subunit B: bll1292.
meso-2,3-Butanediol <=> (R)-Acetoin. meso-2,3-Butanediol + NAD+ <=> (R)-Acetoin + NADH + H+ (R10505, EC 1.1.1.-). Catalysed by meso-butanediol dehydrogenase / (S,S)-butanediol dehydrogenase / diacetyl reductase: bll5898.
Propane => Propan-2-ol. Propane + NADH + H+ + Oxygen <=> Propan-2-ol + NAD+ + H2O (R10702, EC 1.14.13.227). Catalysed by propane 2-monooxygenase large subunit: blr3677; propane 2-monooxygenase small subunit: blr3679; propane monooxygenase reductase component: blr3678; propane monooxygenase coupling protein: blr3680.

[Compounds on the reference map, across all species]
Pyruvate; Acetyl-CoA; L-Glutamate; 2-Oxoglutarate; Succinate; Succinyl-CoA; Fumarate; Methanol; Butanoyl-CoA; Acetoacetate; Acetone; Succinate semialdehyde; Butanoic acid; Acetoacetyl-CoA; 4-Aminobutanoate; (S)-3-Hydroxy-3-methylglutaryl-CoA; (R)-Malate; Diacetyl; (R)-Acetoin; Crotonoyl-CoA; 4-Hydroxybutanoic acid; (R)-3-Hydroxybutanoate; (S)-3-Hydroxybutanoyl-CoA; Maleic acid; Butanal; (S)-Acetoin; Propan-2-ol; Vinylacetyl-CoA; Glutaconyl-1-CoA; Butanoylphosphate; 2-Hydroxyglutarate; (R,R)-Butane-2,3-diol; (S,S)-Butane-2,3-diol; 2-Hydroxyglutaryl-CoA; (R)-3-Hydroxybutanoyl-CoA; (R)-3-((R)-3-Hydroxybutanoyloxy)butanoate; (S)-2-Acetolactate; 1-Butanol; Poly-beta-hydroxybutyrate; 3-Butynoate; 3-Butyn-1-al; 3-Butyn-1-ol; 4-Hydroxybutyryl-CoA; Methyl acetate; meso-2,3-Butanediol; Propane; Butane

[Related pathways]
Glycolysis / Gluconeogenesis; Citrate cycle (TCA cycle); Alanine, aspartate and glutamate metabolism; Arginine and proline metabolism; Pyruvate metabolism; Vitamin B6 metabolism
